beta-Alanine metabolism - Nicotiana attenuata (coyote tobacco)
KEGG pathway nau00410
Organism: Nicotiana attenuata (coyote tobacco) (Eukaryotes > Plants > Eudicots > Nightshade family)
Genes are placed on KEGG's reference pathway by orthology. The organism may not use every step.
Class: Metabolism > Metabolism of other amino acids

Pyrimidine degradation, uracil => beta-alanine, thymine => 3-aminoisobutanoate (module M00046, complete in this genome):
Step 1: Uracil <=> 5,6-Dihydrouracil. 5,6-Dihydrouracil + NADP+ <=> Uracil + NADPH + H+ (R00978, EC 1.3.1.2). Catalysed by dihydropyrimidine dehydrogenase (NADP+): 109231263.
Step 2: 5,6-Dihydrouracil <=> 3-Ureidopropionate. 5,6-Dihydrouracil + H2O <=> 3-Ureidopropionate (R02269, EC 3.5.2.2). Catalysed by dihydropyrimidinase: 109233033.
Step 3: 3-Ureidopropionate <=> beta-Alanine. 3-Ureidopropionate + H2O <=> beta-Alanine + CO2 + Ammonia (R00905, EC 3.5.1.6). Catalysed by beta-ureidopropionase: 109234081.
Step 4: New starting compound: Thymine => (R)-5,6-Dihydrothymine. (R)-5,6-Dihydrothymine + NADP+ <=> Thymine + NADPH + H+ (R01415, EC 1.3.1.2). Catalysed by dihydropyrimidine dehydrogenase (NADP+): 109231263.
Step 5: (R)-5,6-Dihydrothymine => (R)-3-Ureidoisobutyrate. (R)-5,6-Dihydrothymine + H2O <=> (R)-3-Ureidoisobutyrate (R03055, EC 3.5.2.2). Catalysed by dihydropyrimidinase: 109233033.
Step 6: (R)-3-Ureidoisobutyrate => (R)-3-Amino-2-methylpropanoate. (R)-3-Ureidoisobutyrate + H2O <=> (R)-3-Amino-2-methylpropanoate + CO2 + Ammonia (R04666, EC 3.5.1.6). Catalysed by beta-ureidopropionase: 109234081.

Malonate semialdehyde pathway, propanoyl-CoA => acetyl-CoA (module M00013, partly present):
Step 1: Propanoyl-CoA <=> Propenoyl-CoA. Propanoyl-CoA + Oxygen <=> Propenoyl-CoA + Hydrogen peroxide (R12356, EC 1.3.3.6). Catalysed by acyl-CoA oxidase: 109209299, 109209023, 109219071, 109233299, 109241670.
Step 2: Propenoyl-CoA <=> 3-Hydroxypropionyl-CoA. 3-Hydroxypropionyl-CoA <=> Propenoyl-CoA + H2O (R03045, EC 4.2.1.17). Catalysed by enoyl-CoA hydratase: 109210931.
Step 3: 3-Hydroxypropionyl-CoA <=> 3-Hydroxypropanoate. 3-Hydroxypropanoate + CoA <=> 3-Hydroxypropionyl-CoA + H2O (R03158, EC 3.1.2.4). Catalysed by 3-hydroxyisobutyryl-CoA hydrolase: 109208966, 109237245, 109237814, 109239899, 109228569, 109240924, 109208629, 109220829, 109226617.
Step 4: 3-Hydroxypropanoate <=> 3-Oxopropanoate. 3-Hydroxypropanoate + NAD+ <=> 3-Oxopropanoate + NADH + H+ (R01608, EC 1.1.1.59). Catalysed by 3-hydroxyisobutyrate/3-hydroxypropionate dehydrogenase: 109234219.
Step 5: 3-Oxopropanoate => Acetyl-CoA. 3-Oxopropanoate + CoA + NAD+ <=> Acetyl-CoA + CO2 + NADH + H+ (R00705, EC 1.2.1.18, 1.2.1.27). Catalysed by malonate-semialdehyde dehydrogenase (acetylating) / methylmalonate-semialdehyde dehydrogenase: 109211462, 109211463. Alternatively: 3-Oxopropanoate + CoA + NADP+ <=> Acetyl-CoA + CO2 + NADPH + H+ (R00706, EC 1.2.1.18). Catalysed by malonate-semialdehyde dehydrogenase (acetylating) / methylmalonate-semialdehyde dehydrogenase: 109211462, 109211463.

Further reactions:
beta-Alanine => Pantothenate. ATP + (R)-Pantoate + beta-Alanine <=> AMP + Diphosphate + Pantothenate (R02473, EC 6.3.2.1). Catalysed by pantoate--beta-alanine ligase: 109210831.
L-Aspartate => beta-Alanine. L-Aspartate <=> beta-Alanine + CO2 (R00489, EC 4.1.1.15). Catalysed by glutamate decarboxylase: 109236753, 109209205, 109226563, 109208698.
Malonyl-CoA => Acetyl-CoA. Malonyl-CoA <=> Acetyl-CoA + CO2 (R00233, EC 4.1.1.9). Catalysed by malonyl-CoA decarboxylase: 109223877.
Spermine => Spermidine + 3-Aminopropanal. Spermine + Oxygen + H2O <=> Spermidine + 3-Aminopropanal + Hydrogen peroxide (R09076, EC 1.5.3.16, 1.5.3.17). Catalysed by spermine oxidase: 109215569, 109207866, 109228480; polyamine oxidase: 109236625; polyamine oxidase: 109240600, 109243515, 109228574, 109226965.
3-Aminopropanal => beta-Alanine. 3-Aminopropanal + NAD+ + H2O <=> beta-Alanine + NADH + H+ (R00904, EC 1.2.1.3). Catalysed by aldehyde dehydrogenase (NAD+): 109227124, 109235412, 109226769, 109240285, 109242120; aldehyde dehydrogenase family 7 member A1: 109212832.
Spermidine => 1,3-Diaminopropane + 4-Aminobutyraldehyde. Spermidine + Oxygen + H2O <=> 1,3-Diaminopropane + 4-Aminobutyraldehyde + Hydrogen peroxide (R01914, EC 1.5.3.14). Catalysed by polyamine oxidase: 109236625.
4-Aminobutyraldehyde => 4-Aminobutanoate. 4-Aminobutyraldehyde + NAD+ + H2O <=> 4-Aminobutanoate + NADH + H+ (R02549, EC 1.2.1.3). Catalysed by aldehyde dehydrogenase (NAD+): 109227124, 109235412, 109226769, 109240285, 109242120; aldehyde dehydrogenase family 7 member A1: 109212832.
1,3-Diaminopropane => 3-Aminopropanal. 1,3-Diaminopropane + Oxygen + H2O <=> 3-Aminopropanal + Ammonia + Hydrogen peroxide (R03139, EC 1.4.3.21). Catalysed by primary-amine oxidase: 109235307, 109235577, 109209051, 109234075, 109215305, 109243253, 109222198.
Spermidine => 3-Aminopropanal. Spermidine + Oxygen + H2O <=> Putrescine + 3-Aminopropanal + Hydrogen peroxide (R09077, EC 1.5.3.17). Catalysed by polyamine oxidase: 109240600, 109243515, 109228574, 109226965.

Compounds on the reference map, across all species:
Acetyl-CoA; L-Aspartate; Malonyl-CoA; beta-Alanine; Propanoyl-CoA; Uracil; L-Histidine; 3-Oxopropanoate; Spermidine; 4-Aminobutanoate; Malonate; Carnosine; 5,6-Dihydrouracil; 4-Aminobutyraldehyde; Spermine; Propynoate; Pantothenate; Propenoyl-CoA; 1,3-Diaminopropane; 3-Hydroxypropanoate; N-Acetyl-beta-alanine; beta-Alanyl-N(pi)-methyl-L-histidine; beta-Alanyl-CoA; 3-Ureidopropionate; D-4'-Phosphopantothenate; Quinolinate; beta-Alanyl-L-arginine; beta-Alanyl-L-lysine; 3-Aminopropanal; 3-Hydroxypropionyl-CoA; beta-Nitropropanoate; 3-Aminopropiononitrile

Modules complete in this genome:
Pyrimidine degradation, uracil => beta-alanine, thymine => 3-aminoisobutanoate (M00046)

Related pathways:
Fatty acid biosynthesis; Pyrimidine metabolism; Alanine, aspartate and glutamate metabolism; Arginine and proline metabolism; Cyanoamino acid metabolism; Propanoate metabolism; Pantothenate and CoA biosynthesis
